Protein biosynthesis > organelle machinery > plastidial ribosome > plastidial ribosome-associated proteins > ribosome biogenesis factor (CRASS)
Acer truncatum, MapMan bin assignment (PLAZA 5.0)

Identifier: 17.7.2.3.3
Parent bin: Protein biosynthesis > organelle machinery > plastidial ribosome > plastidial ribosome-associated proteins

Genes assigned to this bin (1):
- Atru.chr8.2424
